Organism: Trochodendron aralioides
Source: MapMan bin assignment (PLAZA 5.0)

Genes assigned to this bin (2):
- TAR371G0609
- TAR629G1020

MapMan bin: RNA processing > pre-mRNA splicing > U2-type-intron-specific major spliceosome > U4/U6 small nuclear ribonucleoprotein particle (snRNP) > protein factor (PRPF31)
Identifier: 16.2.1.3.3
Parent bin: RNA processing > pre-mRNA splicing > U2-type-intron-specific major spliceosome > U4/U6 small nuclear ribonucleoprotein particle (snRNP)
